One subsystem of EMBL GEMs Carnobacterium iners LMG26642, a genome-scale metabolic model of Carnobacterium iners LMG26642: 3 reactions and 2 genes.
The model file names no subsystems; reactions are grouped by the subsystem or pathway that their identifiers have in BiGG, VMH, KEGG or MetaCyc, so a group may be only a fragment of its pathway.

- ATP + Butyrate (n-C4:0) → ADP + Butanoyl phosphate in the cytosol. Butyrate kinase (EC 2.7.2.7), no gene assigned.
- Butanoyl-CoA + Phosphate ⇌ Coenzyme A + Butanoyl phosphate in the cytosol. Phosphate butyryltransferase (EC 2.3.1.19), encoded by WP_085559449.1.
- CO2 + H2O ⇌ H+ + Bicarbonate in the cytosol. HCO3 equilibration reaction (EC 4.2.1.1), encoded by WP_085559960.1 (can also be spontaneous).

Genes: WP_085559960.1, WP_085559449.1

Subsystem: Butanoate metabolism